L-histidine biosynthesis in Paenalkalicoccus suaedae

Class: Amino-acid biosynthesis. Proteins placed by automatic annotation (unreviewed entries).

Sub-pathway: L-histidine from 5-phospho-alpha-D-ribose 1-diphosphate
Step 1 of 9: ATP phosphoribosyltransferase (EC 2.4.2.17). Genes: hisG (FLK61_37135, A0A859FFX6)
  1-(5-phospho-beta-D-ribosyl)-ATP + diphosphate = 5-phospho-alpha-D-ribose 1-diphosphate + ATP [RHEA:18473]
Step 3 of 9: phosphoribosyl-AMP cyclohydrolase (EC 3.5.4.19); phosphoribosyl-ATP diphosphatase (EC 3.6.1.31). Genes: hisI (FLK61_37105, A0A859FGL9)
  1-(5-phospho-beta-D-ribosyl)-5'-AMP + H2O = 1-(5-phospho-beta-D-ribosyl)-5-[(5-phospho-beta-D-ribosylamino)methylideneamino]imidazole-4-carboxamide [RHEA:20049]
  1-(5-phospho-beta-D-ribosyl)-ATP + H2O = 1-(5-phospho-beta-D-ribosyl)-5'-AMP + diphosphate + H(+) [RHEA:22828]
Step 4 of 9: 1-(5-phosphoribosyl)-5-[(5-phosphoribosylamino)methylideneamino]imidazole-4-carboxamide isomerase (EC 5.3.1.16). Genes: hisA (FLK61_37115, A0A859FGK0)
  1-(5-phospho-beta-D-ribosyl)-5-[(5-phospho-beta-D-ribosylamino)methylideneamino]imidazole-4-carboxamide = 5-[(5-phospho-1-deoxy-D-ribulos-1-ylimino)methylamino]-1-(5-phospho-beta-D-ribosyl)imidazole-4-carboxamide [RHEA:15469]
Step 5 of 9: imidazole glycerol-phosphate synthase (EC 4.3.2.10). Genes: hisF (FLK61_37110, A0A859FHF3)
  5-[(5-phospho-1-deoxy-D-ribulos-1-ylimino)methylamino]-1-(5-phospho-beta-D-ribosyl)imidazole-4-carboxamide + L-glutamine = D-erythro-1-(imidazol-4-yl)glycerol 3-phosphate + 5-amino-1-(5-phospho-beta-D-ribosyl)imidazole-4-carboxamide + L-glutamate + H(+) [RHEA:24793]
Step 5 of 9: imidazole glycerol-phosphate synthase (EC 4.3.2.10); glutaminase (EC 3.5.1.2). Genes: hisH (FLK61_37120, A0A859FHI7)
  5-[(5-phospho-1-deoxy-D-ribulos-1-ylimino)methylamino]-1-(5-phospho-beta-D-ribosyl)imidazole-4-carboxamide + L-glutamine = D-erythro-1-(imidazol-4-yl)glycerol 3-phosphate + 5-amino-1-(5-phospho-beta-D-ribosyl)imidazole-4-carboxamide + L-glutamate + H(+) [RHEA:24793]
  L-glutamine + H2O = L-glutamate + NH4(+) [RHEA:15889]
Step 6 of 9: imidazoleglycerol-phosphate dehydratase (EC 4.2.1.19). Genes: hisB (FLK61_37125, A0A859FGU0)
  D-erythro-1-(imidazol-4-yl)glycerol 3-phosphate = 3-(imidazol-4-yl)-2-oxopropyl phosphate + H2O [RHEA:11040]
Step 7 of 9: histidinol-phosphate transaminase (EC 2.6.1.9). Genes: hisC (FLK61_30775, A0A859FE03)
  L-histidinol phosphate + 2-oxoglutarate = 3-(imidazol-4-yl)-2-oxopropyl phosphate + L-glutamate [RHEA:23744]
Step 8 of 9: histidinol-phosphatase (EC 3.1.3.15). Genes: hisJ (FLK61_36000, A0A859FG40), FLK61_38760 (A0A859FGR8), FLK61_41375 (A0A859FJR4)
  L-histidinol phosphate + H2O = L-histidinol + phosphate [RHEA:14465]
Step 9 of 9: histidinol dehydrogenase (EC 1.1.1.23). Genes: hisD (FLK61_37130, A0A859FHY6)
  L-histidinol + 2 NAD(+) + H2O = L-histidine + 2 NADH + 3 H(+) [RHEA:20641]

Not placed at a step:
Other members. Genes: hisZ (FLK61_37140, A0A859FHW3)
